# Nutrient uptake > metal homeostasis > copper

Organism: Arabidopsis thaliana
Source: MapMan bin assignment (PLAZA 5.0)

Nutrient uptake > metal homeostasis > copper > regulation (8):
bHLH39, bHLH38, BHLH101, AT1G55460, AT1G71200, BHLH100, AT5G51795, SPL7

Nutrient uptake > metal homeostasis > copper > uptake transport (8):
- COPT2 (copper transporter 2)
- ATX1
- COPT6 (Ctr copper transporter family)
- COPT4 (copper transporter 4)
- COPT1 (copper transporter 1)
- CCH (copper chaperone)
- COPT5 (copper transporter 5)
- COPT3 (copper transporter 3)

Identifier: 25.4.3
Parent bin: Nutrient uptake > metal homeostasis
Child terms with annotated genes: Nutrient uptake > metal homeostasis > copper > regulation (8); Nutrient uptake > metal homeostasis > copper > uptake transport (8)
